Organism: Amnimonas aquatica. Proteins placed by automatic annotation (unreviewed entries).

Member: acetyl-CoA C-acyltransferase (EC 2.3.1.16). Genes: fadA (C5O18_03000, A0A2P6ATV2)
  an acyl-CoA + acetyl-CoA = a 3-oxoacyl-CoA + CoA [RHEA:21564]
Member: 3-hydroxyacyl-CoA dehydrogenase (EC 1.1.1.35). Genes: C5O18_05665 (A0A2P6ASI3)
  a (3S)-3-hydroxyacyl-CoA + NAD(+) = a 3-oxoacyl-CoA + NADH + H(+) [RHEA:22432]

Pathway: fatty acid beta-oxidation (lipid metabolism) in Amnimonas aquatica.
